One subsystem of Gemmobacter-aquarius (paromita98/RECONSTRUCTION-OF-GENOME-SCALE-METABOLIC-MODEL), a genome-scale metabolic model of Paragemmobacter aquarius: 6 reactions.

reaction | equation | compartment | EC | gene rule | PMID
4-Coumarate:CoA ligase (AMP-forming) | ATP + CoA + 4-Coumarate => PPi + H+ + AMP + 4-Coumaroyl-CoA | cytosol | 6.2.1.12 | - | -
Caffeate:CoA ligase (AMP-forming) | ATP + CoA + Caffeate => PPi + H+ + AMP + Caffeoyl-CoA | cytosol | 6.2.1.12 | - | -
Ferulate:CoA ligase (AMP-forming) | ATP + CoA + Ferulate => PPi + H+ + AMP + Feruloyl-CoA | cytosol | 6.2.1.34 | - | -
Sinapate:CoA ligase (AMP-forming) | ATP + CoA + Sinapate => PPi + H+ + AMP + Sinapoyl-CoA | cytosol | 6.2.1.12 | - | -
trans-Cinnamate:CoA ligase (AMP-forming) | ATP + CoA + (E)-Cinnamate => PPi + H+ + AMP + Cinnamoyl-CoA | cytosol | 6.2.1.12 | - | -
4-coumarate:CoA ligase (AMP-forming) | ATP + CoA + 5-Hydroxyferulate => PPi + AMP + 5-Hydroxyferuloyl-CoA | cytosol | 6.2.1.12 | - | -

Subsystem: phenylpropanoid biosynthesis